Organism: Ferroplasma acidarmanus Fer1, genome GCF_000152265.2 (Thermoplasmatota); 25 of 67 orthologous groups of one pathway present.

- MiaB, tRNA A37 methylthiotransferase MiaB (COG0621; EC 2.8.4.3): FACI_RS03620 (WP_009886760.1, 400 aa)
- TsaC, tRNA A37 threonylcarbamoyladenosine synthetase subunit TsaC/SUA5/YrdC (COG0009; EC 2.7.7.87): FACI_RS08310 (WP_009887706.1, 348 aa)
- TsaD, tRNA A37 threonylcarbamoyltransferase TsaD (COG0533; EC 2.3.1.234): FACI_RS05500 (WP_009887140.1, 531 aa)
- Bud32, tRNA A37 threonylcarbamoyltransferase component Bud32 (COG3642): FACI_RS05500 (WP_009887140.1, 531 aa)
- Pcc1, tRNA A37 threonylcarbamoyladenosine modification (KEOPS) complex,  Pcc1 subunit (COG2892): FACI_RS02185 (WP_009886467.1, 77 aa)
- Trm11, tRNA G10 N-methylase Trm11 (COG1041; EC 2.1.1.214): FACI_RS02255 (WP_009886482.1, 286 aa), FACI_RS03740 (WP_009886787.1, 323 aa)
- QueC, 7-cyano-7-deazaguanine synthase (queuosine biosynthesis) (COG0603; EC 6.3.4.20): FACI_RS02090 (WP_009886446.1, 239 aa)
- QueD, 6-pyruvoyl-tetrahydropterin synthase (COG0720; EC 4.1.2.50): FACI_RS08695 (WP_009887789.1, 157 aa)
- QueE, 7-carboxy-7-deazaguanine synthase NrdG/QueE (COG0602; EC:4.3.99.3): FACI_RS08685 (WP_019841771.1, 214 aa)
- CCA1, tRNA nucleotidyltransferase (CCA-adding enzyme) (COG1746; EC 2.7.7.72): FACI_RS04730 (WP_009886991.1, 427 aa)
- Gcd14, tRNA A58 N-methylase Trm61 (COG2519; EC 2.1.1.220): FACI_RS01485 (WP_009886322.1, 386 aa), FACI_RS07175 (WP_009887477.1, 246 aa)
- Pus10, tRNA U54 and U55 pseudouridine synthase Pus10 (COG1258; EC 5.4.99.25): FACI_RS05060 (WP_009887055.1, 380 aa)
- SEN2, tRNA splicing endonuclease subunit SEN34 (COG1676; EC 4.6.1.16): FACI_RS04390 (WP_009886923.1, 288 aa)
- Tgt, Queuine/archaeosine tRNA-ribosyltransferase (COG0343; EC 2.4.2.29): FACI_RS04230 (WP_048074045.1, 625 aa)
- TiaS, tRNA(Ile2) C34 agmatinyltransferase TiaS (COG1571; EC 6.3.4.22): FACI_RS07935 (WP_009887629.1, 438 aa)
- TilS, tRNA(Ile)-lysidine synthase TilS/MesJ or tRNA-C32 2-thiocytidine synthase TtcA (COG0037; EC 6.3.4.19;EC 2.8.1.-): FACI_RS02220 (WP_009886474.1, 311 aa)
- Trm5, tRNA-G37 N-methylase Trm5 (COG2520; EC 2.1.1.228): FACI_RS07960 (WP_009887634.1, 309 aa), FACI_RS09800 (WP_009887197.1, 325 aa)
- Trm7, tRNA-C32/G34 (ribose-2'-O)-methylase Trm7 (COG0293; EC 2.1.1.205): FACI_RS05395 (WP_009887120.1, 194 aa)
- TrmJ, tRNA-C32,U32 (ribose-2'-O)-methylase TrmJ or a related methyltransferase (COG0565; EC 2.1.1.200): FACI_RS03475 (WP_009886733.1, 236 aa)
- Dcm, tRNA-C38 C5-methylase DNMT2/TRDMT1 (COG0270; EC 2.1.1.204): FACI_RS00110 (WP_256378728.1, 413 aa)
- Trm1, tRNA-G26 N,N-dimethylase Trm1 (COG1867; EC 2.1.1.216): FACI_RS02485 (WP_009886531.1, 351 aa)
- TruA, tRNA-U38,U39,U40 pseudouridine synthase TruA (COG0101; EC 5.4.99.12): FACI_RS09805 (WP_009887239.1, 250 aa)
- TruB, tRNA-U55 pseudouridine synthase TruB (COG0130; EC 5.4.99.25): FACI_RS05765 (WP_009887191.1, 351 aa)
- TruD, tRNA(Glu) U13 pseudouridine synthase TruD (COG0585; EC 5.4.99.27): FACI_RS04425 (WP_009886930.1, 414 aa)
- Tyw1, Wyosine [tRNA(Phe)-imidazoG37] synthetase (COG0731; EC 4.1.3.44): FACI_RS03055 (WP_009886651.1, 325 aa)
Not found in this genome: DusA (COG0042), MiaA (COG0324), MiaE (COG4445), TsaB (COG1214), TsaE (COG0802), TcdA (COG1179), TrmB (COG0220), TrmD (COG0336), MnmA (COG0482), MnmC (COG4121), MnmE (COG0486), MnmG (COG0445), PcnB (COG0617), QueA (COG0809), QueFC (COG0780), QueG (COG1600), Cgi121 (COG1617), SelU (COG2603), SpoU (COG0566), TadA (COG0590), Tan1 (COG1818), RluF (COG1187), Thg1 (COG4021), TmcA (COG1444), TmcAL (COG1323), Trl1 (COG5324), Trm4 (COG0144), TrmA (COG2265), TrmFO (COG1206), CmoB (COG0500), CmoM (COG2227), TapT (COG1187), TrmK (COG2384), TrmL (COG0219), TrmN6 (COG4123), TrmO (COG1720), TrmR (COG4122), TrmY (COG1901), Trm10 (COG2419), Trm14 (COG0116), Tyw3 (COG1590),  (COG2117)

Pathway or system: tRNA modification.
